MapMan bin: Nucleotide metabolism > purines > phosphotransfers
Species: Setaria viridis
Database: MapMan bin assignment (PLAZA 5.0)
Identifier: 6.1.4
Parent bin: Nucleotide metabolism > purines
Child terms with annotated genes: Nucleotide metabolism > purines > phosphotransfers > adenylate kinase (7); Nucleotide metabolism > purines > phosphotransfers > guanylate kinase (4)

Nucleotide metabolism > purines > phosphotransfers > adenylate kinase (7):
- LOC117861115 (adenylate kinase, chloroplastic)
- LOC117859541 (probable adenylate kinase 7, mitochondrial)
- LOC117848555 (adenylate kinase 4)
- LOC117836357 (probable adenylate kinase 1, chloroplastic)
- LOC117861634 (probable adenylate kinase 5, chloroplastic)
- LOC117850302 (probable adenylate kinase 6, chloroplastic)
- LOC117834717 (adenylate kinase 4)

Nucleotide metabolism > purines > phosphotransfers > guanylate kinase (4):
- LOC117837813 (guanylate kinase 2, chloroplastic/mitochondrial)
- Sevir.4G076300
- Sevir.3G366100
- Sevir.4G061601
